Path2Models BMID000000140925: Reactions with no subsystem (part 3 of 5)
Organism: Desulfatibacillum alkenivorans (strain AK-01)
658 reactions and 596 genes.

278. MNXR64009_i, EC 2.3.1.41
   a cis-delta17-C36:1-[acp] + a malonyl-[acp] ⇌ a cis-delta19-3-oxo-C38:1-[acp] + CO(2) + holo-[acyl-carrier protein]  (intracellular)

279. MNXR38093_i, EC 2.3.1.191
   H(+) + UDP-2,3-bis(3-hydroxytetradecanoyl)-D-glucosamine(2-) + holo-[acyl-carrier protein] ⇌ UDP-3-O-[(3R)-3-hydroxytetradecanoyl]-D-glucosamine(1-) + an (3R)-3-hydroxymyristoyl-[acp]  (intracellular)
   Genes: MetaCyc_GHP2_1805_MONOMER

280. MNXR64084_i, EC 2.3.1.41
   a cis-delta15-C34:1-[acp] + a malonyl-[acp] ⇌ a cis-delta17-3-oxo-C36:1-[acp] + CO(2) + holo-[acyl-carrier protein]  (intracellular)

281. MNXR37413_i, EC 2.3.1.41
   a 3-oxo-pimelyl-[acp] methyl ester + CO(2) + holo-[acyl-carrier protein] ⇌ a glutaryl-[acp] methyl ester + a malonyl-[acp]  (intracellular)

282. MNXR64033_i, EC 2.3.1.41
   a cis-delta7-C26:1-[acp] + a malonyl-[acp] ⇌ a cis-delta9-3-oxo-C28:1-[acp] + CO(2) + holo-[acyl-carrier protein]  (intracellular)

283. MNXR38007_i, EC 2.3.1.51
   1-palmitoyl-sn-glycerol 3-phosphate + a palmitoyl-[acp] ⇌ dipalmitoyl phosphatidate + holo-[acyl-carrier protein]  (intracellular)

284. MNXR37880_i, EC 2.3.1.41
   CO(2) + a 3-oxo-hexanoyl-[acp] + holo-[acyl-carrier protein] ⇌ a butyryl-[acp] + a malonyl-[acp]  (intracellular)

285. MNXR63792_i, EC 2.3.1.41
   H(+) + a butyryl-[acp] + malonyl-CoA ⇌ CoA + CO(2) + a 3-oxo-hexanoyl-[acp]  (intracellular)
   Genes: MetaCyc_GHP2_1766_MONOMER or MetaCyc_GHP2_1768_MONOMER or MetaCyc_GHP2_3344_MONOMER

286. MNXR64061_i, EC 6.4.1.3
   H(+) + 2-carboxyl-cerotoyl-CoA ⇌ hexacosanoyl-CoA + CO(2)  (intracellular)
   Genes: MetaCyc_GHP2_2573_MONOMER or MetaCyc_GHP2_2574_MONOMER or MetaCyc_GHP2_2684_MONOMER or MetaCyc_GHP2_2685_MONOMER or MetaCyc_GHP2_3829_MONOMER or MetaCyc_GHP2_3842_MONOMER

287. MNXR62031_i, EC 4.1.1.41
   H(+) + (S)-methylmalonyl-CoA ⇌ CO(2) + propanoyl-CoA  (intracellular)
   Genes: MetaCyc_GHP2_2573_MONOMER or MetaCyc_GHP2_2574_MONOMER or MetaCyc_GHP2_2684_MONOMER or MetaCyc_GHP2_2685_MONOMER or MetaCyc_GHP2_3829_MONOMER or MetaCyc_GHP2_3842_MONOMER

288. MNXR63862_i, EC 4.1.1.41
   H(+) + (R)-methylmalonyl-CoA ⇌ CO(2) + propanoyl-CoA  (intracellular)
   Genes: MetaCyc_GHP2_2573_MONOMER or MetaCyc_GHP2_2574_MONOMER or MetaCyc_GHP2_2684_MONOMER or MetaCyc_GHP2_2685_MONOMER or MetaCyc_GHP2_3829_MONOMER or MetaCyc_GHP2_3842_MONOMER

289. MNXR63861_i, EC 2.8.3.-
   propionate + succinyl-CoA ⇌ succinate(2-) + propanoyl-CoA  (intracellular)
   Genes: MetaCyc_GHP2_129_MONOMER

290. MNXR62672_i, EC 2.3.1.176
   CoA + 3,24-dioxocholest-4-en-26-oyl-CoA ⇌ 3-oxochol-4-en-24-oyl-CoA + propanoyl-CoA  (intracellular)
   Genes: MetaCyc_GHP2_1861_MONOMER or MetaCyc_GHP2_3379_MONOMER or MetaCyc_GHP2_3881_MONOMER or MetaCyc_GHP2_4097_MONOMER or MetaCyc_GHP2_4098_MONOMER

291. MNXR63834_i, EC 2.3.1.176
   CoA + 3α,7α-dihydroxy-24-oxo-5β-cholestanoyl CoA ⇌ chenodeoxycholoyl-CoA + propanoyl-CoA  (intracellular)
   Genes: MetaCyc_GHP2_1861_MONOMER or MetaCyc_GHP2_3379_MONOMER or MetaCyc_GHP2_3881_MONOMER or MetaCyc_GHP2_4097_MONOMER or MetaCyc_GHP2_4098_MONOMER

292. MNXR61505_i, EC 2.3.1.176
   CoA + 3alpha,7alpha,12alpha-trihydroxy-24-oxo-5beta-cholestan-26-oyl-CoA(4-) ⇌ choloyl-CoA + propanoyl-CoA  (intracellular)
   Genes: MetaCyc_GHP2_1861_MONOMER or MetaCyc_GHP2_3379_MONOMER or MetaCyc_GHP2_3881_MONOMER or MetaCyc_GHP2_4097_MONOMER or MetaCyc_GHP2_4098_MONOMER

293. MNXR62028_i, EC 2.3.1.9
   CoA + 2-methylacetoacetyl-CoA(4-) ⇌ acetyl-CoA(4-) + propanoyl-CoA  (intracellular)
   Genes: MetaCyc_GHP2_56_MONOMER or MetaCyc_GHP2_57_MONOMER or MetaCyc_GHP2_104_MONOMER or MetaCyc_GHP2_497_MONOMER or MetaCyc_GHP2_2665_MONOMER or MetaCyc_GHP2_3224_MONOMER or MetaCyc_GHP2_3380_MONOMER or MetaCyc_GHP2_3381_MONOMER or MetaCyc_GHP2_3657_MONOMER or MetaCyc_GHP2_3709_MONOMER or MetaCyc_GHP2_3912_MONOMER or MetaCyc_GHP2_3959_MONOMER or MetaCyc_GHP2_4095_MONOMER or MetaCyc_GHP2_4515_MONOMER or MetaCyc_GHP2_4917_MONOMER or MetaCyc_GHP2_5008_MONOMER

294. MNXR62625_i, EC 2.3.1.9
   CoA + β-ketovaleryl-CoA ⇌ acetyl-CoA(4-) + propanoyl-CoA  (intracellular)
   Genes: MetaCyc_GHP2_56_MONOMER or MetaCyc_GHP2_57_MONOMER or MetaCyc_GHP2_104_MONOMER or MetaCyc_GHP2_497_MONOMER or MetaCyc_GHP2_2665_MONOMER or MetaCyc_GHP2_3224_MONOMER or MetaCyc_GHP2_3380_MONOMER or MetaCyc_GHP2_3381_MONOMER or MetaCyc_GHP2_3657_MONOMER or MetaCyc_GHP2_3709_MONOMER or MetaCyc_GHP2_3912_MONOMER or MetaCyc_GHP2_3959_MONOMER or MetaCyc_GHP2_4095_MONOMER or MetaCyc_GHP2_4515_MONOMER or MetaCyc_GHP2_4917_MONOMER or MetaCyc_GHP2_5008_MONOMER

295. TDPFUCACTRANS-RXN.c, EC 2.3.1.-, 2.3.1.210
   H(+) + CoA + dTDP-4-acetamido-4,6-dideoxy-D-galactose ⇌ dTDP-4-amino-4,6-dideoxy-D-galactose + acetyl-CoA(4-)  (intracellular)

296. MNXR63875_i, EC 6.4.1.2
   a biotinylated [BCCP dimer] + malonyl-CoA ⇌ a carboxylated-biotinylated [BCCP dimer] + acetyl-CoA(4-)  (intracellular)

297. MNXR58194_i, EC 2.8.3.12
   3 H(+) + acetate + 2-Hydroxyglutaryl-CoA ⇌ 4 H(+) + acetyl-CoA(4-) + (R)-2-hydroxyglutarate  (intracellular)
   Genes: MetaCyc_GHP2_60_MONOMER or MetaCyc_GHP2_2126_MONOMER or MetaCyc_GHP2_2127_MONOMER

298. (E)-Glutaconate CoA-transferase, EC 2.8.3.12
   acetate + trans-glutaconyl-CoA ⇌ acetyl-CoA(4-) + (E)-glutaconate(2-)  (intracellular)
   Genes: MetaCyc_GHP2_60_MONOMER or MetaCyc_GHP2_2126_MONOMER or MetaCyc_GHP2_2127_MONOMER

299. MNXR24111_i, EC 2.3.1.12
   CoA + a [pyruvate dehydrogenase E2 protein] N6-S-acetyldihydrolipoyl-L-lysine ⇌ a [pyruvate dehydrogenase E2 protein] N6-dihydrolipoyl-L-lysine + acetyl-CoA(4-)  (intracellular)

300. MNXR24110_i, EC 1.8.1.4
   H(+) + NADH(2-) + a [pyruvate dehydrogenase E2 protein] N6-lipoyl-L-lysine ⇌ a [pyruvate dehydrogenase E2 protein] N6-dihydrolipoyl-L-lysine + NAD(+)  (intracellular)

301. MNXR22552_i, EC 1.1.1.-
   NADH(2-) + CO(2) + D-ribulose 5-phosphate(2-) ⇌ 6-phosphonatooxy-D-gluconate + NAD(+)  (intracellular)

302. MNXR22917_i, EC 1.8.1.4
   H(+) + NADH(2-) + a [2-oxoglutarate dehydrogenase E2 protein] N6-lipoyl-L-lysine ⇌ a [2-oxoglutarate dehydrogenase E2 protein] N6-dihydrolipoyl-L-lysine + NAD(+)  (intracellular)

303. MNXR63852_i, EC 2.3.1.61
   H(+) + a [2-oxoglutarate dehydrogenase E2 protein] N6-dihydrolipoyl-L-lysine + succinyl-CoA ⇌ CoA + a [2-oxoglutarate dehydrogenase E2 protein] N6-S-succinyldihydrolipoyl-L-lysine  (intracellular)

304. MNXR19607_i, EC 1.2.4.2
   2 H(+) + a [2-oxoglutarate dehydrogenase E2 protein] N6-lipoyl-L-lysine + 2-oxoglutarate ⇌ a [2-oxoglutarate dehydrogenase E2 protein] N6-S-succinyldihydrolipoyl-L-lysine + CO(2)  (intracellular)

305. MNXR61462_i, EC 1.2.2.4
   2 H(+) + 2 ferrocytochrome b-561 + CO(2) ⇌ 2 ferricytochrome b-561 + H2O + carbon monoxide  (intracellular)
   Genes: MetaCyc_GHP2_686_MONOMER or MetaCyc_GHP2_2404_MONOMER or MetaCyc_GHP2_3260_MONOMER

306. MNXR61853_i, EC 2.3.1.169
   CoA + a [methyl-Co(III) corrinoid Fe-S protein] + carbon monoxide ⇌ acetyl-CoA(4-) + a [Co(I) corrinoid Fe-S protein]  (intracellular)
   Genes: MetaCyc_GHP2_685_MONOMER or MetaCyc_GHP2_688_MONOMER or MetaCyc_GHP2_1030_MONOMER

307. MNXR20546_i, EC 2.1.1.258
   5-methyltetrahydrofolate(2-) + a [Co(I) corrinoid Fe-S protein] ⇌ (6S)-5,6,7,8-tetrahydrofolate + a [methyl-Co(III) corrinoid Fe-S protein]  (intracellular)

308. R09093
   (6R)-5,10-methylenetetrahydrofolate + H2O ⇌ formaldehyde + (6S)-5,6,7,8-tetrahydrofolate  (intracellular)

309. methanol:hydrogen-peroxide oxidoreductase, EC 1.11.1.21, 1.11.1.6, 1.11.1.7
   2 H2O + formaldehyde ⇌ methanol + hydrogen peroxide  (intracellular)
   Genes: Dalk_5031

310. MNXR20390_i, EC 2.1.2.10
   a [glycine-cleavage complex H protein] N6-aminomethyldihydrolipoyl-L-lysine + (6S)-5,6,7,8-tetrahydrofolate ⇌ a [glycine-cleavage complex H protein] N6-dihydrolipoyl-L-lysine + NH4(+) + (6R)-5,10-methylenetetrahydrofolate  (intracellular)

311. MNXR23378_i, EC 1.8.1.4
   H(+) + NADH(2-) + a [glycine-cleavage complex H protein] N6-lipoyl-L-lysine ⇌ a [glycine-cleavage complex H protein] N6-dihydrolipoyl-L-lysine + NAD(+)  (intracellular)

312. MNXR61625_i
   CoA + 2-oxoglutarate + NAD(+) ⇌ NADH(2-) + CO(2) + succinyl-CoA  (intracellular)
   Genes: MetaCyc_GHP2_3033_MONOMER

313. MNXR64187_i, EC 6.2.1.5
   ADP + phosphate + succinyl-CoA ⇌ CoA + succinate(2-) + ATP  (intracellular)
   Genes: MetaCyc_GHP2_3832_MONOMER or MetaCyc_GHP2_3833_MONOMER

314. MNXR64188_i, EC 6.2.1.4
   H(+) + CoA + succinate(2-) + GTP ⇌ GDP(2-) + phosphate + succinyl-CoA  (intracellular)
   Genes: MetaCyc_GHP2_3832_MONOMER or MetaCyc_GHP2_3833_MONOMER

315. MNXR62033_i, EC 5.4.99.2
   (R)-methylmalonyl-CoA ⇌ succinyl-CoA  (intracellular)
   Genes: MetaCyc_GHP2_221_MONOMER or MetaCyc_GHP2_222_MONOMER or MetaCyc_GHP2_1741_MONOMER or MetaCyc_GHP2_2782_MONOMER or MetaCyc_GHP2_4222_MONOMER

316. MNXR61980_i, EC 2.3.1.46
   CoA + O-succinyl-L-homoserinate(1-) ⇌ L-homoserine zwitterion + succinyl-CoA  (intracellular)

317. MNXR61879_i, EC 2.3.1.109
   H(+) + CoA + N(2)-(3-carboxylatopropionyl)-L-arginine(1-) ⇌ L-argininium(1+) + succinyl-CoA  (intracellular)

318. Itaconate:CoA ligase (GDP-forming), EC 6.2.1.4
   H(+) + CoA + itaconate(2-) + GTP ⇌ itaconyl-CoA(5-) + GDP(2-) + phosphate  (intracellular)
   Genes: MetaCyc_GHP2_3832_MONOMER or MetaCyc_GHP2_3833_MONOMER

319. MNXR55552_i, EC 2.7.6.5
   H(+) + guanosine 3',5'-bis(diphosphate) + AMP ⇌ ATP + GDP(2-)  (intracellular)
   Genes: MetaCyc_GHP2_5172_MONOMER

320. MNXR63988_i, EC 1.17.4.-
   H2O + dGDP + an oxidized NrdH glutaredoxin-like protein ⇌ GDP(2-) + a reduced NrdH glutaredoxin-like protein  (intracellular)

321. MNXR63987_i, EC 1.17.4.-
   H2O + dADP + an oxidized NrdH glutaredoxin-like protein ⇌ ADP + a reduced NrdH glutaredoxin-like protein  (intracellular)

322. MNXR55084_i, EC 1.4.3.-, 1.4.3.16
   H(+) + succinate(2-) + Iminoaspartate ⇌ L-aspartate(1-) + fumarate(2-)  (intracellular)
   Genes: MetaCyc_GHP2_4385_MONOMER

323. MNXR20784_i, EC 6.3.4.5
   H(+) + canavaninosuccinate + diphosphate(3-) + AMP ⇌ O-ureidohomoserine + ATP + L-aspartate(1-)  (intracellular)
   Genes: MetaCyc_GHP2_411_MONOMER

324. MNXR23556_i, EC 2.1.3.-
   carbamoyl phosphate(2-) + L-canaline ⇌ O-ureidohomoserine + phosphate  (intracellular)
   Genes: MetaCyc_GHP2_410_MONOMER

325. MNXR52112_i, EC 1.3.5.4
   succinate(2-) + a menaquinone ⇌ a menaquinol + fumarate(2-)  (intracellular)
   Genes: MetaCyc_GHP2_3191_MONOMER

326. MNXR52452_i, EC 1.1.5.4
   a menaquinol + oxaloacetate ⇌ a menaquinone + (S)-malate  (intracellular)

327. MNXR52426_i, EC 1.7.5.1
   2 H(+) + nitrite + H2O + a menaquinone ⇌ 2 H(+) + nitrate + a menaquinol  (intracellular)
   Genes: MetaCyc_GHP2_611_MONOMER

328. MNXR63898_i, EC 1.12.99.6
   2 H(+) + H2 + a menaquinone ⇌ 2 H(+) + a menaquinol  (intracellular)
   Genes: MetaCyc_GHP2_2300_MONOMER or MetaCyc_GHP2_2301_MONOMER or MetaCyc_GHP2_2306_MONOMER or MetaCyc_GHP2_5027_MONOMER

329. MNXR63934_i, EC 1.3.5.3
   protoporphyrinogen(2-) + 3 a menaquinone ⇌ 3 a menaquinol + Protoporphyrin  (intracellular)

330. MNXR62049_i, EC 1.9.6.1
   nitrite + ferricytochrome ⇌ nitrate + ferrocytochrome  (intracellular)
   Genes: MetaCyc_GHP2_611_MONOMER

331. MNXR22505_i, EC 4.3.2.1
   L-canavanine + fumarate(2-) ⇌ canavaninosuccinate  (intracellular)
   Genes: MetaCyc_GHP2_412_MONOMER

332. 3-(indol-3-yl)pyruvate:ferredoxin oxidoreductase (decarboxylating,CoA-indole-acetylating), EC 1.2.7.8
   CO(2) + reduced ferredoxin + indol-3-ylacetyl-CoA(4-) ⇌ CoA + oxidized ferredoxin + 3-(indol-3-yl)pyruvate  (intracellular)
   Genes: MetaCyc_GHP2_3012_MONOMER or MetaCyc_GHP2_3013_MONOMER or MetaCyc_GHP2_5103_MONOMER or MetaCyc_GHP2_5104_MONOMER

333. plastocyanin:ferredoxin oxidoreductase (light-dependent), EC 1.97.1.12
   reduced ferredoxin + an oxidized plastocyanin ⇌ oxidized ferredoxin + hnu + a reduced plastocyanin  (intracellular)

334. MNXR26753_i, EC 1.10.3.9
   2 plastoquinol-9 + dioxygen ⇌ 2 plastoquinone-9 + 2 H2O + 4 hnu  (intracellular)

335. MNXR62581_i, EC 1.6.5.2
   H(+) + plastoquinone-9 + NADPH ⇌ plastoquinol-9 + NADP(+)  (intracellular)

336. Plastoquinol:oxidized-plastocyanin oxidoreductase, EC 1.10.9.1, 1.10.99.1
   2 H(+) + plastoquinol-9 + 2 an oxidized plastocyanin ⇌ 4 H(+) + plastoquinone-9 + 2 a reduced plastocyanin  (intracellular)

337. MNXR62701_i
   H(+) + NADPH + selenodiglutathione(2-) ⇌ H(+) + NADP(+) + glutathione + glutathioselenol(1-)  (intracellular)

338. MNXR62703_i
   H(+) + NADPH + glutathioselenol(1-) ⇌ NADP(+) + glutathione + hydrogen selenide  (intracellular)

339. MNXR62674_i, EC 1.8.4.9
   3 H(+) + selenous acid + AMP + glutathione disulfide(2-) ⇌ 2 H(+) + adenosine 5'-phosphoselenate + 2 glutathione  (intracellular)

340. S-(2-Hydroxyacyl)glutathione hydrolase, EC 3.1.2.6
   H2O + S-(2-hydroxyacyl)glutathione ⇌ glutathione + 2-hydroxy carboxylate  (intracellular)
   Genes: MetaCyc_GHP2_3757_MONOMER

341. MNXR22677_i
   H(+) + N-acetyl-L-2-aminoadipate 6-phosphate + NADPH ⇌ N-acetyl-L-2-aminoadipate semialdehyde + NADP(+) + phosphate  (intracellular)
   Genes: MetaCyc_GHP2_2718_MONOMER

342. MNXR37828_i, EC 1.14.13.-
   3 H(+) + NADP(+) + divinyl protochlorophyllide a ⇌ NADPH + 131-oxo-magnesium-protoporphyrin IX 13-monomethyl ester  (intracellular)
   Genes: MetaCyc_GHP2_5186_MONOMER

343. MNXR37827_i, EC 1.14.13.-
   3 H(+) + NADP(+) + 131-oxo-magnesium-protoporphyrin IX 13-monomethyl ester ⇌ NADPH + 131-hydroxy-magnesium-protoporphyrin IX 13-monomethyl ester  (intracellular)
   Genes: MetaCyc_GHP2_5186_MONOMER

344. MNXR52397_i, EC 1.14.13.-
   H2O + NADPH + magnesium-protoporphyrin IX 13-monomethyl ester ⇌ 3 H(+) + NADP(+) + 131-hydroxy-magnesium-protoporphyrin IX 13-monomethyl ester  (intracellular)
   Genes: MetaCyc_GHP2_5186_MONOMER

345. MNXR20512_i, EC 1.2.1.50
   H(+) + acyl-CoA + NADPH ⇌ CoA + NADP(+) + long-chain aldehydes  (intracellular)
   Genes: MetaCyc_GHP2_1163_MONOMER

346. MNXR62155_i, EC 1.2.1.50
   H(+) + acyl-CoA + NADPH ⇌ CoA + NADP(+) + a very-long-chain aldehyde  (intracellular)
   Genes: MetaCyc_GHP2_1163_MONOMER

347. RXN-14023
   glycolaldehyde + H(+) + NADPH ⇌ ethylene glycol + NADP(+)  (intracellular)
   Genes: MetaCyc_GHP2_1993_MONOMER or MetaCyc_GHP2_3623_MONOMER or MetaCyc_GHP2_3992_MONOMER or MetaCyc_GHP2_5052_MONOMER

348. MNXR62516_i, EC 1.2.1.-
   H(+) + H(+) + apo-4'-lycopenoate + NADPH ⇌ apo-4'-lycopenal + H2O + NADP(+)  (intracellular)
   Genes: MetaCyc_GHP2_1993_MONOMER or MetaCyc_GHP2_3623_MONOMER or MetaCyc_GHP2_3992_MONOMER or MetaCyc_GHP2_5052_MONOMER

349. MNXR5632_i, EC 1.1.1.-, 1.1.1.42
   H(+) + oxalatosuccinate(3-) + NADPH ⇌ D-threo-isocitrate(3-) + NADP(+)  (intracellular)
   Genes: MetaCyc_GHP2_1956_MONOMER

350. MNXR3069_i, EC 1.1.1.42
   D-threo-isocitrate(3-) + NADP(+) ⇌ CO(2) + 2-oxoglutarate + NADPH  (intracellular)
   Genes: MetaCyc_GHP2_1956_MONOMER

351. MNXR62712_i, EC 2.6.1.-
   H(+) + 2-oxoglutarate + an aminated amine donor ⇌ L-glutamate + a deaminated amine donor  (intracellular)

352. MNXR37110_i, EC 6.3.2.17
   ATP + an N10-formyl-tetrahydrofolate + L-glutamate ⇌ ADP + an N10-formyl-tetrahydrofolate + phosphate  (intracellular)
   Genes: MetaCyc_GHP2_204_MONOMER

353. MNXR22734_i, EC 6.3.4.3
   ADP + an N10-formyl-tetrahydrofolate + phosphate ⇌ a tetrahydrofolate-glutamate + ATP + formate  (intracellular)
   Genes: MetaCyc_GHP2_3688_MONOMER

354. MNXR37985_i
   H2O + 4-deoxy-4-formamido-α-L-arabinopyranosyl ditrans,octacis-undecaprenyl phosphate ⇌ 4-amino-4-deoxy-alpha-L-arabinopyranosyl ditrans,octacis-undecaprenyl phosphate + formate  (intracellular)

355. glycinamide ribonucleotide transformylase, EC 2.1.2.-
   H(+) + N(2)-formyl-N(1)-(5-phospho-D-ribosyl)glycinamide(2-) + ADP + phosphate ⇌ ATP + formate + N(1)-(5-phospho-D-ribosyl)glycinamide(1-)  (intracellular)
   Genes: MetaCyc_GHP2_1991_MONOMER

356. Formyl-L-methionyl peptide amidohydrolase, EC 3.5.1.88
   H2O + formyl-L-methionyl peptide ⇌ H(+) + formate + methionyl peptide  (intracellular)
   Genes: MetaCyc_GHP2_558_MONOMER

357. MNXR37108_i, EC 6.3.2.17
   a tetrahydrofolate-glutamate + ATP + L-glutamate ⇌ a tetrahydrofolate-glutamate + ADP + phosphate  (intracellular)
   Genes: MetaCyc_GHP2_204_MONOMER

358. MNXR37935_i, EC 6.3.2.17
   a 5,10-methylene-tetrahydrofolate + ATP + L-glutamate ⇌ a 5,10-methylene-tetrahydrofolate + ADP + phosphate  (intracellular)
   Genes: MetaCyc_GHP2_204_MONOMER

359. L-Lysine:2-oxoglutarate 6-aminotransferase, EC 2.6.1.36
   2-oxoglutarate + L-lysinium(1+) ⇌ allysine zwitterion + L-glutamate  (intracellular)
   Genes: MetaCyc_GHP2_1180_MONOMER

360. MNXR3068_i, EC 1.1.1.286, 1.1.1.41
   D-threo-isocitrate(3-) + NAD(+) ⇌ NADH(2-) + CO(2) + 2-oxoglutarate  (intracellular)
   Genes: MetaCyc_GHP2_1956_MONOMER

361. MNXR63793_i, EC 2.3.1.41
   H(+) + a hexanoyl-[acp] + malonyl-CoA ⇌ CoA + CO(2) + a 3-oxo-octanoyl-[acp]  (intracellular)
   Genes: MetaCyc_GHP2_1766_MONOMER or MetaCyc_GHP2_1768_MONOMER or MetaCyc_GHP2_3344_MONOMER

362. MNXR37881_i, EC 2.3.1.41
   CO(2) + a 3-oxo-octanoyl-[acp] + holo-[acyl-carrier protein] ⇌ a malonyl-[acp] + a hexanoyl-[acp]  (intracellular)

363. RXN3O-1803
   a palmitoyl-[acp] + a malonyl-[acp] ⇌ a 3-oxo-stearoyl-[acp] + CO(2) + holo-[acyl-carrier protein]  (intracellular)

364. MNXR63788_i, EC 2.3.1.41
   H(+) + a palmitoyl-[acp] + malonyl-CoA ⇌ a 3-oxo-stearoyl-[acp] + CoA + CO(2)  (intracellular)
   Genes: MetaCyc_GHP2_1766_MONOMER or MetaCyc_GHP2_1768_MONOMER or MetaCyc_GHP2_3344_MONOMER

365. MNXR55115_i, EC 3.5.1.6
   H(+) + H(+) + 3-ureido-isobutyrate + H2O ⇌ CO(2) + NH4(+) + (R)-3-aminoisobutyric acid zwitterion  (intracellular)
   Genes: MetaCyc_GHP2_4120_MONOMER

366. MNXR24112_i, EC 1.2.4.1
   H(+) + pyruvate + a [pyruvate dehydrogenase E2 protein] N6-lipoyl-L-lysine ⇌ CO(2) + a [pyruvate dehydrogenase E2 protein] N6-S-acetyldihydrolipoyl-L-lysine  (intracellular)

367. MNXR62612_i
   Thiamine diphosphate + a [pyruvate dehydrogenase E2 protein] N6-S-acetyldihydrolipoyl-L-lysine ⇌ a [pyruvate dehydrogenase E2 protein] N6-lipoyl-L-lysine + 2-Hydroxyethyl-ThPP  (intracellular)

368. 2-Acetolactate pyruvate-lyase (carboxylating), EC 2.2.1.6
   pyruvate + 2-Hydroxyethyl-ThPP ⇌ H(+) + 2-acetyllactate + Thiamine diphosphate  (intracellular)
   Genes: Dalk_0560 or Dalk_0561 or Dalk_1397 or Dalk_4163 or Dalk_5019

369. MNXR20389_i, EC 1.4.4.2
   glycine + a [glycine-cleavage complex H protein] N6-lipoyl-L-lysine ⇌ a [glycine-cleavage complex H protein] N6-aminomethyldihydrolipoyl-L-lysine + CO(2)  (intracellular)

370. MNXR20554_i, EC 1.2.4.4
   (S)-3-methyl-2-oxovalerate + an [apo BCAA dehydrogenase E2 protein] N6-lipoyl-L-lysine ⇌ [lipoamide acyltransferase] N6-S-[2-methylbutanoyl]dihydrolipoyl-L-lysine + CO(2)  (intracellular)

371. MNXR37192_i, EC 2.3.1.168
   2-methylbutanoyl-CoA + an [apo BCAA dehydrogenase E2 protein] N6-dihydrolipoyl-L-lysine ⇌ [lipoamide acyltransferase] N6-S-[2-methylbutanoyl]dihydrolipoyl-L-lysine + CoA  (intracellular)

372. (S)-3-methyl-2-oxopentanoate:NAD+ 2-oxidoreductase (CoA-methylbutanoylating), EC 1.2.1.-, 1.2.1.25
   CoA + (S)-3-methyl-2-oxovalerate + NAD(+) ⇌ NADH(2-) + CO(2) + 2-methylbutanoyl-CoA  (intracellular)
   Genes: MetaCyc_GHP2_3033_MONOMER

373. MNXR36760_i, EC 1.3.8.5
   an oxidized electron-transfer flavoprotein + 2-methylbutanoyl-CoA ⇌ a reduced electron-transfer flavoprotein + 2-methylbut-2-enoyl-CoA  (intracellular)

374. MNXR20180_i, EC 1.3.8.1
   crotonoyl-CoA(4-) + a reduced electron-transfer flavoprotein ⇌ an oxidized electron-transfer flavoprotein + butanoyl-CoA  (intracellular)

375. MNXR61857_i, EC 1.3.8.-
   an oxidized electron-transfer flavoprotein + a 2,3,4-saturated fatty acyl CoA ⇌ a reduced electron-transfer flavoprotein + a trans-2-enoyl-CoA  (intracellular)

376. MNXR20333_i, EC 4.2.1.17, 4.2.1.74
   H2O + a trans-2-enoyl-CoA ⇌ a (3S)-3-hydroxyacyl-CoA  (intracellular)
   Genes: MetaCyc_GHP2_59_MONOMER or MetaCyc_GHP2_124_MONOMER or MetaCyc_GHP2_150_MONOMER or MetaCyc_GHP2_777_MONOMER or MetaCyc_GHP2_784_MONOMER or MetaCyc_GHP2_815_MONOMER or MetaCyc_GHP2_878_MONOMER or MetaCyc_GHP2_962_MONOMER or MetaCyc_GHP2_1038_MONOMER or MetaCyc_GHP2_1302_MONOMER or MetaCyc_GHP2_1304_MONOMER or MetaCyc_GHP2_1731_MONOMER or MetaCyc_GHP2_1752_MONOMER or MetaCyc_GHP2_1755_MONOMER or MetaCyc_GHP2_2073_MONOMER or MetaCyc_GHP2_2087_MONOMER or MetaCyc_GHP2_2090_MONOMER or MetaCyc_GHP2_2095_MONOMER or MetaCyc_GHP2_2177_MONOMER or MetaCyc_GHP2_2216_MONOMER or MetaCyc_GHP2_2498_MONOMER or MetaCyc_GHP2_2667_MONOMER or MetaCyc_GHP2_2722_MONOMER or MetaCyc_GHP2_3202_MONOMER or MetaCyc_GHP2_3254_MONOMER or MetaCyc_GHP2_3382_MONOMER or MetaCyc_GHP2_3389_MONOMER or MetaCyc_GHP2_3400_MONOMER or MetaCyc_GHP2_3526_MONOMER or MetaCyc_GHP2_3817_MONOMER or MetaCyc_GHP2_3824_MONOMER or MetaCyc_GHP2_3843_MONOMER or MetaCyc_GHP2_4146_MONOMER or MetaCyc_GHP2_4755_MONOMER or MetaCyc_GHP2_5316_MONOMER

377. MNXR20609_i, EC 5.1.2.3
   a (3R)-3-hydroxyacyl-CoA ⇌ a (3S)-3-hydroxyacyl-CoA  (intracellular)
   Genes: MetaCyc_GHP2_3527_MONOMER

378. MNXR61444_i, EC 1.1.1.211, 1.1.1.35
   H(+) + NADH(2-) + 3-oxo-fatty acyl-CoA(4-) ⇌ a (3S)-3-hydroxyacyl-CoA + NAD(+)  (intracellular)
   Genes: MetaCyc_GHP2_255_MONOMER or MetaCyc_GHP2_2666_MONOMER or MetaCyc_GHP2_3708_MONOMER or MetaCyc_GHP2_54_MONOMER or MetaCyc_GHP2_3131_MONOMER or MetaCyc_GHP2_3383_MONOMER or MetaCyc_GHP2_3527_MONOMER or MetaCyc_GHP2_3918_MONOMER

379. MNXR61938_i, EC 6.5.1.2
   DNA + NAD(+) + (deoxynucleotides)(m) ⇌ AMP + beta-nicotinamide D-ribonucleotide + (deoxynucleotides)(m)  (intracellular)
   Genes: MetaCyc_GHP2_40_MONOMER

380. MNXR23934_i, EC 1.3.1.9
   H(+) + NADH(2-) + a trans-octadec-2-enoyl-[acp] ⇌ a stearoyl-[acp] + NAD(+)  (intracellular)

381. MNXR20704_i, EC 1.2.1.3
   H2O + octanal + NAD(+) ⇌ 2 H(+) + NADH(2-) + octanoate  (intracellular)
   Genes: MetaCyc_GHP2_1993_MONOMER or MetaCyc_GHP2_3623_MONOMER or MetaCyc_GHP2_3992_MONOMER or MetaCyc_GHP2_5052_MONOMER

382. MNXR62107_i, EC 1.8.1.-
   H2O + NAD(+) + a primary alcohol ⇌ H(+) + NADH(2-) + alkyl hydroperoxide  (intracellular)
   Genes: MetaCyc_GHP2_1212_MONOMER or MetaCyc_GHP2_2229_MONOMER or MetaCyc_GHP2_2714_MONOMER or MetaCyc_GHP2_3067_MONOMER or MetaCyc_GHP2_3716_MONOMER

383. MNXR4977_i, EC 1.1.1.58
   H(+) + NADH(2-) + D-tagaturonate ⇌ D-altronate + NAD(+)  (intracellular)

384. RXN-13872
   NAD(+) ⇌ cyclic ADP-ribose: C15H20N5O13P2 + nicotinamide  (intracellular)

385. RXN-13873
   cyclic ADP-ribose: C15H20N5O13P2 + H2O ⇌ ADP-D-ribose + H(+)  (intracellular)

386. MNXR5767_i, EC 1.1.1.-, 1.1.1.41
   H(+) + NADH(2-) + oxalatosuccinate(3-) ⇌ D-threo-isocitrate(3-) + NAD(+)  (intracellular)
   Genes: MetaCyc_GHP2_1956_MONOMER

387. MNXR444_i, EC 4.2.1.3
   H2O + cis-aconitate(3-) ⇌ D-threo-isocitrate(3-)  (intracellular)
   Genes: MetaCyc_GHP2_4002_MONOMER

388. RXN-14047
   citrate ⇌ D-threo-isocitrate(3-)  (intracellular)
   Genes: MetaCyc_GHP2_4002_MONOMER

389. MNXR22918_i, EC 1.8.1.4
   H(+) + NADH(2-) + an [apo BCAA dehydrogenase E2 protein] N6-lipoyl-L-lysine ⇌ an [apo BCAA dehydrogenase E2 protein] N6-dihydrolipoyl-L-lysine + NAD(+)  (intracellular)

390. MNXR19382_i, EC 2.3.1.168
   isobutyryl-CoA + an [apo BCAA dehydrogenase E2 protein] N6-dihydrolipoyl-L-lysine ⇌ an [apo BCAA dehydrogenase E2 protein] N6-S-[2-methylpropanoyl]dihydrolipoyl-L-lysine + CoA  (intracellular)

391. MNXR61463_i, EC 1.2.4.4
   H(+) + 3-methyl-2-oxobutanoate + an [apo BCAA dehydrogenase E2 protein] N6-lipoyl-L-lysine ⇌ an [apo BCAA dehydrogenase E2 protein] N6-S-[2-methylpropanoyl]dihydrolipoyl-L-lysine + CO(2)  (intracellular)

392. MNXR63794_i, EC 2.3.1.41
   H(+) + an octanoyl-[acp] + malonyl-CoA ⇌ CoA + CO(2) + a 3-oxo-decanoyl-[acp]  (intracellular)
   Genes: MetaCyc_GHP2_1766_MONOMER or MetaCyc_GHP2_1768_MONOMER or MetaCyc_GHP2_3344_MONOMER

393. MNXR37882_i, EC 2.3.1.41
   CO(2) + a 3-oxo-decanoyl-[acp] + holo-[acyl-carrier protein] ⇌ an octanoyl-[acp] + a malonyl-[acp]  (intracellular)

394. MNXR64018_i, EC 2.3.1.41
   a cis-delta19-C38:1-[acp] + a malonyl-[acp] ⇌ a cis-delta21-3-oxo-C40:1-[acp] + CO(2) + holo-[acyl-carrier protein]  (intracellular)

395. MNXR36854_i, EC 3.1.2.14
   H2O + an oleoyl-[acp] ⇌ oleate + holo-[acyl-carrier protein]  (intracellular)

396. MNXR37883_i, EC 2.3.1.41
   CO(2) + a 3-oxo-dodecanoyl-[acp] + holo-[acyl-carrier protein] ⇌ a decanoyl-[acp] + a malonyl-[acp]  (intracellular)

397. MNXR63795_i, EC 2.3.1.41
   H(+) + a decanoyl-[acp] + malonyl-CoA ⇌ CoA + CO(2) + a 3-oxo-dodecanoyl-[acp]  (intracellular)
   Genes: MetaCyc_GHP2_1766_MONOMER or MetaCyc_GHP2_1768_MONOMER or MetaCyc_GHP2_3344_MONOMER

398. MNXR23874_i, EC 1.1.1.100
   H(+) + NADPH + a 3-oxo-dodecanoyl-[acp] ⇌ a (R)-3-hydroxydodecanoyl-[acp] + NADP(+)  (intracellular)
   Genes: MetaCyc_GHP2_3342_MONOMER

399. MNXR23875_i, EC 4.2.1.59
   H2O + a trans dodec-2-enoyl-[acp] ⇌ a (R)-3-hydroxydodecanoyl-[acp]  (intracellular)

400. MNXR24381_i, EC 1.3.1.-
   a (1'-hydroxy-3',5'-dioxo-2'-(3''-oxobutanoyl)cyclohexyl)-3,5-dioxohexanethioate-[PKS-acp] + NADPH ⇌ a (1',5'-dihydroxy-3'-oxo-2'-(3''-oxobutanoyl)cyclohexyl)-3,5-dioxohexanethioate-[PKS-acp] + NADP(+)  (intracellular)
   Genes: MetaCyc_GHP2_892_MONOMER or MetaCyc_GHP2_2538_MONOMER

401. RXN-14014
   (S)-2,3,4,5-tetrahydrodipicolinate(2-) + NADP(+) + H2O ⇌ (4S)-4-hydroxy-2,3,4,5-tetrahydro-(2S)-dipicolinate + NADPH + H(+)  (intracellular)
   Genes: MetaCyc_GHP2_967_MONOMER

402. hexadecanal:NADP+ delta2-oxidoreductase, EC 1.3.1.27
   H(+) + trans-hexadec-2-enal + NADPH ⇌ NADP(+) + hexadecanal  (intracellular)
   Genes: MetaCyc_GHP2_1145_MONOMER or MetaCyc_GHP2_3655_MONOMER

403. MNXR3146_i, EC 1.1.1.86
   H(+) + (S)-2-hydroxy-2-ethyl-3-oxobutanoate + NADPH ⇌ (2R,3R)-2,3-dihydroxy-3-methylpentanoate + NADP(+)  (intracellular)
   Genes: MetaCyc_GHP2_569_MONOMER

404. n-alkanal:NADP+ 2-oxidoreductase, EC 1.3.1.74
   H(+) + a 2-alkenal + NADPH ⇌ an n-alkanal + NADP(+)  (intracellular)
   Genes: MetaCyc_GHP2_1145_MONOMER or MetaCyc_GHP2_3655_MONOMER

405. MNXR64075_i, EC 1.1.1.100
   H(+) + a cis,cis-delta11,23-3-oxo-C42:2-[acp] + NADPH ⇌ a cis,cis-delta11,23-3-hydroxyC42:2-[acp] + NADP(+)  (intracellular)
   Genes: MetaCyc_GHP2_3342_MONOMER

406. reduced-riboflavin:NADP+ oxidoreductase, EC 1.5.1.30, 1.5.1.41
   2 H(+) + riboflavin + NADPH ⇌ H(+) + reduced riboflavin + NADP(+)  (intracellular)
   Genes: MetaCyc_GHP2_101_MONOMER or MetaCyc_GHP2_541_MONOMER or MetaCyc_GHP2_694_MONOMER or MetaCyc_GHP2_1637_MONOMER or MetaCyc_GHP2_3492_MONOMER or MetaCyc_GHP2_3549_MONOMER

407. MNXR64058_i, EC 1.1.1.100
   H(+) + a cis,cis-delta5,17-3-oxo-C36:2-[acp] + NADPH ⇌ a cis,cis-delta5,17-3-hydroxyC36:2[acp] + NADP(+)  (intracellular)
   Genes: MetaCyc_GHP2_3342_MONOMER

408. MNXR64025_i, EC 1.1.1.100
   H(+) + a cis,cis-delta17,35-3-oxo-C54:2-[acp] + NADPH ⇌ a cis,cis-delta17,35-3-hydroxyC54:2-[acp] + NADP(+)  (intracellular)
   Genes: MetaCyc_GHP2_3342_MONOMER

409. MNXR23871_i, EC 1.1.1.100
   H(+) + NADPH + a 3-oxo-decanoyl-[acp] ⇌ NADP(+) + an (R)-3-hydroxydecanoyl-[acp]  (intracellular)
   Genes: MetaCyc_GHP2_3342_MONOMER

410. MNXR20342_i, EC 4.2.1.59
   H2O + a trans-Δ2-decenoyl-[acp] ⇌ an (R)-3-hydroxydecanoyl-[acp]  (intracellular)
   Genes: MetaCyc_GHP2_1061_MONOMER or MetaCyc_GHP2_1767_MONOMER

411. MNXR62231_i
   2-Hydroxymuconate semialdehyde + CO(2) ⇌ H(+) + H(+) + 2-hydroxy-5-carboxymuconate-6-semialdehyde  (intracellular)

412. MNXR21085_i
   H(+) + 2-hydroxy-5-carboxymuconate-6-semialdehyde ⇌ 3,4-dihydroxybenzoate + dioxygen  (intracellular)

413. MNXR22261_i, EC 1.4.3.19
   H(+) + 2-iminoacetate + hydrogen peroxide ⇌ glycine + dioxygen  (intracellular)
   Genes: MetaCyc_GHP2_736_MONOMER

414. MNXR61914_i, EC 1.9.3.1
   2 H2O + 4 ferricytochrome c ⇌ 4 a reduced c-type cytochrome + dioxygen  (intracellular)